Regulon: Traes_2BL_B397F2CE3 targets (part 1 of 11)
Species: Triticum aestivum
Database: PlantRegMap

Genes with the motif in their promoter (12858):
Traes_3DS_180235860, Traes_4DL_C95A997A8, Traes_3AL_68539DDAD, Traes_4AL_DFFEABB2B, Traes_2BL_B09204E54, Traes_5DS_87E866FF9, Traes_3AS_630A1A38A, Traes_1BS_F1A1E31AC, TRAES3BF021600160CFD_g, TRAES3BF011100110CFD_g, Traes_4DL_A90F6D14B, Traes_5BS_C460CEDFB, Traes_1BL_113D25C4F, Traes_6DL_4B1BCBFD7, Traes_2AL_AD2FECFF6, Traes_2AL_7D153BBBC, Traes_1AL_AA9FEE472, Traes_2AL_DAA33562C, TRAES3BF048200060CFD_g, Traes_1BL_2DE1B0930, Traes_1BS_2CB2C53C1, Traes_2BL_3059B87A6, Traes_5AS_CF8FEB0EA, Traes_1DS_45ECE262E, Traes_5BL_80841D5CB,
Traes_5DL_19BCC303F, Traes_4DS_6F6CAA8811, TRAES3BF008500140CFD_g, Traes_4DL_A7C1B0A43, TRAES3BF105800080CFD_g, Traes_5BL_A8C19DCED1, Traes_1BS_01413D2BA, Traes_4AL_C30406196, TRAES3BF039600220CFD_g, Traes_5BL_84E737E97, Traes_5BL_CDF98F11F, Traes_4DS_5C387430C, Traes_5AS_AC1875866, Traes_5BL_6864EDA59, Traes_4BL_5BE83382A, Traes_1BL_8C5FC5741, Traes_6AS_E89EE5F07, Traes_5BL_DCE4C52BA, Traes_6DS_188C0F26E, Traes_5AL_32797D9BF, Traes_1AL_480E5DC12, Traes_5AL_6FDB440FB, Traes_4AS_8BC8CEB0B, Traes_3B_DF8816636, Traes_2AL_ED7BE6E83,
TRAES3BF057900010CFD_NCG, Traes_2DL_2A2F4F62B, Traes_5DL_3468793AD, Traes_2BL_EB51A1B4A, Traes_3AS_C5F292489, Traes_6AS_1EE66DC0D, Traes_2DS_856751083, Traes_1AL_881882915, Traes_2AL_CB8D989DF, Traes_4BL_E866AB876, Traes_2AL_9F541ABD5, Traes_5BL_86A6A1185, Traes_6BS_8BBC6FBFE, Traes_2DL_0DFFD3CE2, TRAES3BF091800070CFD_g, Traes_2AL_53D04A987, Traes_7DL_FAF2AE9FB, Traes_2AS_AE82C22DB, Traes_4AL_76AF95CA9, Traes_2AS_B7F0117A8, TRAES3BF089600030CFD_g, Traes_4DS_A8CFE32D0, Traes_4DS_5D1703973, Traes_2AS_EAD6C2CFC, Traes_4BS_AD68F1484,
Traes_5DL_FF744281F, Traes_7AS_8F3E1D4EE, Traes_7AL_8714BA143, Traes_1BL_B7318A659, Traes_3AS_A9F3BB2A9, Traes_1BS_6D4A8068C, Traes_7AS_7404ED04E, Traes_6BL_B28AE8FC6, Traes_2AS_FCD150CAA, Traes_1BL_79D33BCB4, Traes_1AS_4F0148D96, Traes_4AL_ADE3588FA, Traes_4DL_A375C6AF9, Traes_4BS_F5C8786C6, Traes_7DL_DA39C2B53, TRAES3BF136400050CFD_g, Traes_1DL_4ACF54D50, Traes_5BL_0FC14FBC5, Traes_4AS_1E79E1072, Traes_6AL_EEA5F4238, Traes_1AS_47E744FE3, Traes_7DL_6D797FC98, Traes_1AL_3B838C090, Traes_4DS_96D3E25D1, Traes_7BL_D68369B0F,
TRAES3BF068500040CFD_g, Traes_5BL_FFE442D18, Traes_1DS_05BECEA65, Traes_1AL_CC3EB56C4, Traes_1BL_6C6AE4272, Traes_4BL_AB994752F, TRAES3BF062500060CFD_g, TRAES3BF000600030CFD_g, Traes_5BL_FEC239043, Traes_2DL_484074192, Traes_4DS_D3D974286, Traes_4BS_B1EA37669, Traes_4BL_43DBB710B, Traes_4DS_FBE061CDD, Traes_4BL_94E9EF2D2, Traes_7DL_E96EC4CA8, Traes_7AL_39E50A177, Traes_2AS_9D40BC062, Traes_4AL_766B299B11, Traes_5DL_11A35E16D, Traes_2AS_E20B03FCA, Traes_6DL_45FA84C74, Traes_2AL_AB5107A3A, Traes_2DL_6DEFD6D64, Traes_1DL_6ED7A30FD,
Traes_3AL_265D4706B, Traes_1AL_034B63223, EPlTAEG00000004063, Traes_1BL_CE6B3DAEB, Traes_2DS_BDB446EA2, Traes_1BL_C36D905D3, Traes_3DS_561941A6E, Traes_1AL_D9317D9FC, Traes_6AS_C487AFCE8, TRAES3BF173100020CFD_NCG, Traes_4DL_32718AB6C, Traes_4DL_D1E9B5EA4, TRAES3BF072300220CFD_g, Traes_4BL_DD1D5D5EF, Traes_2BL_9013488F3, Traes_2BL_6D7E8D09A, Traes_7DS_5325A06A9, Traes_6DL_1A0ACFDF0, Traes_4DL_2EE997FB7, TRAES3BF091500040CFD_g, Traes_4AL_230A15442, Traes_5BL_9431CAEE4, Traes_6AL_9A0ED2378, Traes_1DS_789E43A29, Traes_5DL_C5780ABE7,
Traes_6AL_7088F2DCE, Traes_5AS_82074C636, Traes_5BL_684691E61, Traes_6DS_0515A0974, Traes_6AS_29B3E9858, Traes_5DS_78D193207, TRAES3BF066000030CFD_g, Traes_7DL_5F02ABE68, Traes_5DL_98FA0887C, Traes_4AL_2ED962D2C, Traes_6DL_89E04DF8E, Traes_4BS_2F7CA2DBD, Traes_2AL_CC968FC52, Traes_2DL_19FE795D8, Traes_2BL_BAB26D065, Traes_7DL_88C5DE3C4, Traes_5BL_555B1EDC3, TRAES3BF058900020CFD_g, Traes_4DL_A2012EA68, Traes_5BL_5FEF74B20, Traes_2AS_D537D01E3, TRAES3BF016200120CFD_g, Traes_4BS_B5519C4BF, Traes_4DS_F05A05733, Traes_2BS_FEBB2BA1A,
Traes_7DL_572EF99CA, Traes_5DL_8CDD6419F, TRAES3BF275000010CFD_g, EPlTAEG00000006258, Traes_3DS_C141A0B81, Traes_1AS_37383FD3C, Traes_4DS_CA0CC6D34, Traes_5DL_045B970AE, Traes_6AS_0F6151540, Traes_1DS_840568B68, Traes_6AL_6E7FFF693, Traes_7BL_2F813B344, Traes_4DL_AD8A8417E, Traes_6AL_C68108BE9, Traes_5BL_715471B50, Traes_4DL_B5AD96B55, Traes_2DS_8D548B151, Traes_6DS_3A1EA267A, Traes_5DL_9D4164773, Traes_6AL_CDE3F1837, TRAES3BF045500050CFD_g, Traes_2BL_76BE4AAF8, Traes_3B_2FE27D408, Traes_3AS_8D9E4644B, Traes_7BL_ED1FFFC7A,
Traes_4BL_2152C0D11, Traes_7BL_7F59424FF, Traes_6DS_55A9B36EB, Traes_4BL_2DC69E686, Traes_5BS_5B2E99702, Traes_1AL_F087F36B6, Traes_5BL_CDEBDA136, Traes_1DL_849DCF7F1, TRAES3BF086900010CFD_g, TRAES3BF131800010CFD_g, Traes_5BL_962B6F578, Traes_6DS_E43F14117, TRAES3BF060100030CFD_g, Traes_2BS_879C9F6641, Traes_1AS_180C8DF63, Traes_1BL_DE2CF9613, Traes_6AL_F0CA40293, Traes_2AL_DDC5BF7F8, Traes_5BL_F1193D84D, TRAES3BF267300040CFD_g, Traes_5DL_7F82B2331, TRAES3BF168400020CFD_g, Traes_4AL_6F9671F2B, Traes_7DL_01264F4D9, Traes_4AL_A22E3977B,
Traes_2DL_D8A8AB6D9, Traes_1DS_F06412EB7, TRAES3BF082800100CFD_g, TRAES3BF008800070CFD_g, Traes_5DL_191C18950, Traes_2BL_C32299FFD, Traes_5AL_04F49463D, Traes_4AL_273ACCFFD, Traes_4DS_A3719DCBF, Traes_3AS_F94A4EC7E, Traes_7AS_F1C0B0826, TRAES3BF071200030CFD_TG, Traes_2AL_57C3C7FAC, TRAES3BF115000050CFD_g, Traes_7AS_D10F8AE1F, Traes_6DL_534DC1B5D, Traes_3DL_2934DAF4C, Traes_2BS_93216D5CB, Traes_7BL_1BC595AAF, Traes_4AL_C05CDAE1A, TRAES3BF031600040CFD_g, Traes_1AL_834747574, EPlTAEG00000007172, Traes_4BS_97B8F7D82, TRAES3BF052300040CFD_g,
Traes_5DL_8E691AA03, Traes_7BL_7B8F160D2, Traes_4AS_4904B7D41, TRAES3BF049800170CFD_g, Traes_2BL_4AE4C5C61, Traes_4DS_E6CC2F742, Traes_5DL_D83789EFA, Traes_6BS_76988E60D, TRAES3BF099800040CFD_g, Traes_5BL_4FB7258DD, Traes_4DL_E1C031D67, Traes_1BL_124053782, Traes_1BL_61B30AFFE, Traes_6AL_45855026D, EPlTAEG00000000742, Traes_6AL_7D4E8D754, Traes_6DS_A68DC61AF, TRAES3BF175100020CFD_g, Traes_2AS_A707C5A57, Traes_2DL_2EBBD6161, Traes_2BS_300A220C8, Traes_1BL_37FA9C770, Traes_1BL_2977DC4B6, Traes_5BL_BF74C88F71, Traes_5DL_4CD7217C1,
Traes_6AS_7B7540F6D, Traes_6DS_78211FFA0, Traes_2DL_EB92EC40B, TRAES3BF135300010CFD_g, Traes_2DL_09E7EE3FE, Traes_7DL_DF8D467AA, Traes_2BS_3A775F5F1, Traes_2AS_EC4ADE04E, Traes_5DL_F86CFD34B, Traes_7DS_C57224E6E, Traes_6AS_56036F452, Traes_6DL_11374490D, Traes_6DL_22478164A, Traes_6AL_CD50194CC, Traes_5BL_9A25C13B9, Traes_1AL_DEB3A0A18, Traes_5DL_2116F910E, Traes_2AL_AD5CC7BD0, Traes_4BS_35F41D059, Traes_6DS_5EE5BC9B3, TRAES3BF057900060CFD_g, Traes_4BL_2912E725F, Traes_6DS_C9D764516, Traes_2DL_5731F5444, Traes_4AL_7BB44EC91,
Traes_3AL_150454456, Traes_4AL_1889A2B3E, Traes_5BS_DBEA2794C, TRAES3BF041300090CFD_g, Traes_6BL_A8D141E69, Traes_4BS_E40B9CFCA, Traes_4DS_998201C4C, Traes_6DL_C96E2AD60, Traes_5DL_A0AEC0694, Traes_5AS_105744652, Traes_5DL_7C0076527, Traes_3DS_4D6C03FCF, Traes_2DS_B6F975D58, Traes_2BL_3C513E536, TRAES3BF038400030CFD_g, Traes_5DL_7E789B13F, Traes_3AS_970B910D4, Traes_4BL_75D0DB441, Traes_6AL_EDE705DBA, TRAES3BF268900020CFD_g, Traes_7AL_8034612CB, Traes_5DL_761CB8E23, Traes_7DL_71DA2B98D, Traes_4DL_093B79884, TRAES3BF066000060CFD_g,
TRAES3BF055400010CFD_g, Traes_1AS_53644DBEA, Traes_2BS_11131541B, Traes_1AL_68FA687CC, Traes_5AL_04C632507, Traes_1BL_D4840E036, Traes_5BL_85E599AA7, Traes_4DL_8C6108857, Traes_5AS_A9A660200, Traes_2DS_6CC925A22, Traes_7AS_59F39D24C, Traes_5BL_83495AC81, Traes_1BL_82052052C, TRAES3BF039400010CFD_g, Traes_7DL_8F57CDC81, TRAES3BF052600030CFD_g, Traes_7DL_4DAF6ADBB, Traes_5AL_6FD9AE7EB, Traes_1DS_7E7D20DFB, Traes_4BS_6592C8BFB, Traes_2AL_386E06F2D, Traes_6AS_ADA60F1EA, Traes_1DS_FAF77B2EC, Traes_5BL_46BE940B0, Traes_7DL_8531B012A,
Traes_2BL_4470DF166, Traes_1DS_9DE6E0CED, Traes_7DS_AF579B6E8, Traes_2BS_539B0CDFE, Traes_4BL_2D3F702D4, TRAES3BF116200190CFD_g, Traes_4BL_8981249AA, TRAES3BF105800100CFD_g, Traes_2BL_73460D0ED, Traes_6AS_962A69A8F, Traes_5BS_0BE445E96, Traes_2AS_37A335CE4, EPlTAEG00000008527, Traes_6AL_F5B8C510F, Traes_4DL_A8370C2F2, Traes_5BL_B5FEA5AD6, TRAES3BF022400040CFD_g, Traes_4BL_4332984FC, Traes_1DS_366988061, EPlTAEG00000007895, Traes_7DS_F9E93B402, Traes_6AL_D76E4743E, Traes_7AL_F507A9C43, Traes_2BL_C6981594D, Traes_1AL_F171CDC68,
Traes_1BL_2859AB381, TRAES3BF083200020CFD_g, Traes_5DL_39AE10F93, Traes_7DL_24D96545E, Traes_4DL_DA899F344, Traes_2BL_5BF020238, Traes_3B_EC9D0FC5F, Traes_1AL_0AA9AB665, EPlTAEG00000002887, Traes_2BS_C527278E9, Traes_5DL_AF6DDC857, TRAES3BF118700090CFD_g, Traes_5DS_EDA1C856E, TRAES3BF112600010CFD_g, Traes_4AL_1724A8A27, Traes_5DS_900E5D9C6, Traes_4BS_B913FA70A, TRAES3BF024600030CFD_g, TRAES3BF097400040CFD_g, Traes_6AS_0A93464E7, Traes_7DL_3CE000E38, Traes_4AL_BF0D3FF35, Traes_1DS_ADB14F6F8, Traes_1DL_04FFC7E48, Traes_5DS_44F9293BB,
Traes_1BS_CE19D80E8, Traes_2DL_2C401100E, Traes_5AL_02C1FC147, Traes_6DL_83C8565ED, Traes_2BL_A8ADC3CFB, Traes_6DS_89381881E, Traes_5AL_7B1C0342F, Traes_4DS_702191D74, Traes_1AS_FF7D4E0E5, Traes_4AS_2C38A16A4, Traes_3AS_D6C94F9F1, TRAES3BF084100010CFD_g, TRAES3BF079100090CFD_g, Traes_5BL_528868B3A, Traes_7DL_7A49E641C, Traes_1BL_04B512B59, Traes_2DL_B4FF0A933, TRAES3BF182400020CFD_g, Traes_4DL_CC64A40E5, Traes_6DL_F11C3C833, TRAES3BF008600010CFD_g, EPlTAEG00000003892, Traes_4BS_105744652, TRAES3BF096800110CFD_g, TRAES3BF002500010CFD_g,
Traes_4BS_40B277A99, Traes_1DL_7CA429F54, Traes_2BS_846061CD2, Traes_2BS_D1734EDF9, TRAES3BF020300080CFD_g, Traes_5DL_E6291CDD9, Traes_4BL_A5E366742, Traes_6AS_D49E14BD2, Traes_6DS_E6CCD9F0C, Traes_7DL_4717B8071, Traes_7BS_0013131C3, Traes_1DL_636878C41, Traes_5BS_390C90411, Traes_6DL_0BB8C0273, Traes_6AS_7468DD2B7, Traes_4AL_A254D5597, TRAES3BF058100080CFD_g, Traes_5DL_1CFC72F63, Traes_3DL_43ADB5552, EPlTAEG00000004483, Traes_6AL_1F3D8B768, Traes_5BL_A2B216782, Traes_2BL_89BD90411, Traes_6AL_F3638D620, Traes_5DL_E2477BC0B,
Traes_7DS_3903D6368, TRAES3BF114000080CFD_g, Traes_5AS_D9981FDDF, TRAES3BF061800010CFD_g, Traes_4DL_0C9B29739, Traes_2DS_573D41BEB, Traes_6DL_597235554, Traes_1AL_70FECD929, Traes_5BL_19D663FA5, TRAES3BF071100010CFD_g, Traes_2BL_1A860E27F, Traes_2BS_C791FB25A, Traes_5BS_8BB7F57ED, Traes_7DL_4BD319C52, Traes_7DL_BF67B56A8, Traes_2AL_0FD8B0953, TRAES3BF010400500CFD_g, Traes_2BL_08C80B015, Traes_3AS_26C0BDFE4, Traes_2BL_4129560DC, Traes_2BL_428FAB7F7, TRAES3BF077500010CFD_g, Traes_4AL_64C5A9749, Traes_3B_96F7540DD1, EPlTAEG00000003819,
Traes_4DL_453E3B607, Traes_1DL_0FB2012DE, Traes_4AS_3B4E00416, Traes_4DL_2F1E74F2E, Traes_7DL_99A939BE2, Traes_1BS_87F48901A, Traes_2DL_EF795BD9F, Traes_7DL_F1E54193E1, TRAES3BF088500040CFD_g, Traes_2DL_D55F0FC5F, Traes_2BS_629FADCEC1, TRAES3BF279600010CFD_g, Traes_5BL_FFF5B18E1, Traes_7DL_5146AFD0A, EPlTAEG00000000253, Traes_7AS_D38895516, Traes_4BS_CAEB4EC73, Traes_1BL_469917801, Traes_7DS_5C373D025, Traes_2AL_EEBA32A49, Traes_1AS_A3F10EEF9, Traes_2AL_993ED6D631, Traes_1BS_6CDC06589, Traes_2BS_9C5982D89, Traes_1AL_E60FA09AE,
Traes_1AL_287433591, TRAES3BF265800110CFD_g, Traes_4DL_F21E612FF, TRAES3BF093800050CFD_g, Traes_2BS_EDD7B86A3, Traes_5DS_9A9245845, Traes_5DL_B14EBEE37, Traes_2BL_A0BD5C860, Traes_1BL_7C037D478, Traes_2BS_2DF6D06D5, Traes_7DL_2499C3977, Traes_4BL_3A819B961, Traes_5BS_EB9178D55, Traes_6DL_C318F67AD, Traes_1AS_8CCEFEF11, Traes_4BS_2EE4988CD, Traes_2DL_44764875F, Traes_2DS_33D5B9EB8, Traes_1AL_EAF0E6031, Traes_6DL_04F818D04, Traes_4DL_4A0341E1A, Traes_7AL_3DBF64372, Traes_1BS_179EF82E9, Traes_4DL_26B08E44C, Traes_4BS_A5B41D1FC,
Traes_4DL_E4CF2BFBC, Traes_2BL_2C16150A2, TRAES3BF039300090CFD_g, Traes_7DL_C4F9E6AC0, TRAES3BF021600170CFD_g, Traes_1AL_D1E192C9C, Traes_2AL_0EFC246E71, Traes_4AL_8348120F3, Traes_5DS_900AE89AC, Traes_1AS_75720A48C, TRAES3BF007500030CFD_g, Traes_1DL_1410C68BB, Traes_1AS_3AD8CE48D, Traes_5DL_CAA2E6646, TRAES3BF094400110CFD_g, Traes_4AS_357A85716, Traes_1BS_23F85A1B8, Traes_4DS_0FB3F3EE9, Traes_1AL_B889C5671, Traes_5DL_62CB8AFD3, TRAES3BF009000050CFD_g, TRAES3BF180700020CFD_g, Traes_5BL_6A1B25FF7, Traes_5DL_834E4B05E, Traes_1DS_03043A8E4,
Traes_7DL_7879433D1, Traes_2AL_C5FC44B47, Traes_2DL_5074E0451, Traes_7AL_0AD4A7A87, Traes_2DL_96CDCFCC2, Traes_4BL_5A9E8170F, TRAES3BF114300070CFD_g, Traes_3AS_BF0DE4B3D, Traes_1DL_CBE42C089, Traes_1DS_7BD8D52FD, Traes_6AS_2FB24B03E, Traes_4BL_4CDA94F8D, Traes_4AS_0AFA864E8, Traes_4AL_A4B73CC6A1, Traes_4BS_AE037BE90, Traes_5DL_F9CAE8155, TRAES3BF116600030CFD_g, Traes_6AS_448C7608C, Traes_2DS_43CBE4F79, Traes_6BL_8F8B4C47F, Traes_5AS_207947707, Traes_2AL_07B5CD2BB, Traes_4DS_D2C63F655, Traes_1BL_FDD5A17F4, Traes_1DS_6F00F008A,
Traes_6AS_C7E6F70BC, Traes_5DL_5EB580567, TRAES3BF002100010CFD_g, Traes_5BS_BF5070D85, TRAES3BF135900040CFD_g, Traes_2BS_5BE42A98E, Traes_2BS_31F130A79, Traes_1AL_BC3F05396, Traes_5DS_456FBD39C, Traes_5BL_0FB82E7C8, Traes_2DS_BA59D98A9, TRAES3BF086400010CFD_g, Traes_4BL_F7A02A7FD, Traes_5DL_36CB912FF, EPlTAEG00000005299, TRAES3BF052500050CFD_g, TRAES3BF082500010CFD_g, Traes_2DL_AADC2EA0F, Traes_5DS_475C5EE7F, EPlTAEG00000006785, Traes_5BL_BC42437B4, Traes_1BL_E77A765DA, Traes_7DL_5758C6DBF, Traes_4BL_1A59E90E2, Traes_2BL_196CFF5FE,
Traes_4AL_976F50EF1, Traes_5BL_56FA033D5, Traes_1AS_A6C4844CD, Traes_1AL_EF32AFA5E, Traes_6AS_3432A7BDF, TRAES3BF026700010CFD_g, Traes_6AL_93E30EF31, Traes_5BL_6231D2EE71, Traes_2AL_D6BF40FE4, Traes_1AS_1A9A87C6A, Traes_5BL_2B62E8D38, Traes_5DL_5D70BB49D, Traes_4AL_44D9F5A49, Traes_7BL_93129C007, TRAES3BF070900170CFD_g, Traes_1AL_857823015, Traes_5BL_D8CCF54A5, Traes_7AL_D21B03D42, TRAES3BF009500070CFD_g, Traes_2DL_0E07C67BF, Traes_6AL_E04FE9698, Traes_4BS_5E18AC12B, Traes_2BS_F8222A333, TRAES3BF035400080CFD_g, Traes_6AL_62A161E0F,
Traes_2BS_96AD09CDA, TRAES3BF114800030CFD_g, Traes_5DL_B772C2382, Traes_4DL_24A409A80, Traes_1BL_386F2C588, Traes_6AS_C98E22083, TRAES3BF026700020CFD_g, Traes_7DS_B8D8503091, Traes_7BS_C7C3013C9, TRAES3BF072300150CFD_g, Traes_2BL_29976CB3E, Traes_7DS_2B112FA9C, TRAES3BF052500030CFD_ncg, Traes_4BS_4FA650E55, Traes_6AS_D537A116B, Traes_4BL_F0B0E6B0A, Traes_2BS_EA0E899D9, TRAES3BF046600030CFD_g, Traes_2BL_A8FA2D24C, TRAES3BF039500050CFD_g, Traes_4DL_5578D74E1, Traes_2AL_E1CE84FD9, Traes_4BS_B9D1E9C99, Traes_2BL_F0E55F48E, TRAES3BF172000040CFD_g,
Traes_4AL_D173BC8C9, Traes_6DS_BCDF8B2A1, Traes_7DL_45EB0785F, TRAES3BF091300140CFD_g, TRAES3BF048800030CFD_g, Traes_2DS_45F8CE226, EPlTAEG00000006925, Traes_5BS_A5B41D1FC1, Traes_5AL_C7848DB36, Traes_7BS_5FED8CD061, Traes_6DL_F48A5E31E, Traes_5BL_F194010C6, Traes_2BS_3F3EB9B1F, Traes_6BS_4B4E9338A, Traes_1AL_4273DEC3A, TRAES3BF106700030CFD_g, Traes_4DL_DBFA80979, Traes_2BS_9AC70EA61, Traes_3B_1319ABE11, Traes_4BL_7FF8CB2B4, Traes_2AL_09781134C, Traes_1AL_F4FE96E3B, Traes_5BS_40B7DA6EE, Traes_6AL_EE67ADCBF, Traes_2DL_DFF964F2E,
TRAES3BF036800190CFD_g, Traes_4AL_B6992AAA6, Traes_5BL_E1FEF86BE, TRAES3BF010700020CFD_g, TRAES3BF005300020CFD_g, Traes_1DS_365934D34, Traes_4DS_57C9A5D48, Traes_1AL_F0648088C, Traes_1BS_C6F54DA18, EPlTAEG00000003361, TRAES3BF038300070CFD_g, TRAES3BF010400070CFD_g, Traes_2AL_4909F75E6, Traes_5BL_2748468D7, Traes_2DL_C1D7C8F5E, Traes_1BL_3A7D10084, TRAES3BF033900090CFD_g, Traes_7AS_6E9879135, Traes_2AL_D3D671F67, Traes_1BL_0F3EC32CD, EPlTAEG00000001918, TRAES3BF060500360CFD_g, Traes_7DS_EAC63C918, Traes_6DS_BD6C73516, Traes_5DL_8629EC029,
Traes_7BL_11447BB201, Traes_1AS_0124778B8, EPlTAEG00000009727, Traes_2DS_5C64D0A42, TRAES3BF076300010CFD_g, Traes_1BS_1B4A7B419, Traes_4BS_00FD10033, Traes_6AL_10669329F, Traes_5BL_3EF68006A, Traes_7AL_2328547FB, TRAES3BF066600010CFD_g, Traes_5BL_B62294C771, Traes_4AL_D7615FE43, TRAES3BF053500030CFD_g, TRAES3BF107100010CFD_g, Traes_5DL_8547B9A26, Traes_1BS_92EA1F290, Traes_1BS_C2E3780CB, Traes_1AL_C1EF04361, Traes_7AS_F8A38C781, Traes_5BL_DDA3E3EB0, Traes_4BS_73F83F708, Traes_6AS_1E524A2D6, Traes_4DL_B1EFA8FB3, Traes_7DL_F55E0CA6A,
Traes_5BL_7934DE693, Traes_1BL_FE9ED0635, Traes_4BL_65AB61144, Traes_1BL_B4E3F3A72, Traes_2BS_E07A2637A, Traes_6DL_508A929E4, Traes_7DS_6DFA5B7F2, Traes_5DL_0C15E31E6, Traes_5DS_1FCF024CE, Traes_2BS_97187849B, TRAES3BF075200050CFD_g, Traes_2DS_3CD448070, Traes_4BL_84545B3BC, Traes_2AL_BFB0C6D4C, Traes_3B_D5FDB3EA4, Traes_4DL_7CD41060B, Traes_2DS_0CA4C0B21, Traes_1BS_7AA57CF70, Traes_1DS_F957D1B2C, Traes_5AS_2B219742C, Traes_5BL_CF41A0816, Traes_4AL_2F0A772941, Traes_5DL_7708E893A, Traes_6DL_55E306F22, Traes_2DL_D4710E9B3,
TRAES3BF017100050CFD_g, Traes_4AL_F75EDC0121, TRAES3BF084200010CFD_g, Traes_4BL_10608C067, Traes_2BL_295C2E682, Traes_1DS_847CB932B, Traes_3B_348D235D0, Traes_6AL_8894386AA, Traes_7DS_D313DB9ED, Traes_6DL_17B0784C6, Traes_6DS_E8AEB352A, Traes_7AS_7317CD058, TRAES3BF024200060CFD_g, Traes_4DS_0AC2D2E76, Traes_6DL_963E5251D, Traes_6DS_3BFB2F961, TRAES3BF082600100CFD_g, Traes_7AS_FC0A3A1AC, Traes_4DL_00E3A86ED, TRAES3BF019300110CFD_g, TRAES3BF041600050CFD_g, Traes_4DL_2F1AFFB8A, Traes_5DL_A55A10415, Traes_2AS_E82A7163B, Traes_2BL_FE4AE6134,
Traes_1AL_5D6F2EDEF, Traes_6BL_10A30F5AE, Traes_7DL_07D295BFC, Traes_7DL_35C4D1A4C, Traes_6AL_A89445431, Traes_4AS_802FC366E, Traes_5BL_79C61420F, Traes_1BS_68107B5E1, Traes_5BS_80242E7D6, TRAES3BF052700230CFD_g, Traes_6DL_CE6D0377D, Traes_2BL_CEDF4CB841, Traes_4BL_FF651AB7D, Traes_4DS_747D5D3CA, Traes_2DL_9D04E28C3, Traes_2AL_533B673F0, Traes_7DL_56EA43DEF, Traes_7BL_4B72B69C3, TRAES3BF108900010CFD_g, Traes_2BS_D11AF9C31, TRAES3BF068000010CFD_g, Traes_4DL_358391ABE, Traes_4AS_3255E67D0, Traes_1AL_1711E23B7, Traes_6AS_FB2709E0E,
Traes_6DS_F765D4B5E, Traes_6DL_96565C346, Traes_5DS_40999A993, Traes_2BL_2C1B04730, TRAES3BF032600020CFD_g, Traes_7DL_C69A46ED8, Traes_1BS_22E6BB03A, Traes_2DL_5DC29CA02, Traes_2BS_456235DA9, TRAES3BF000600020CFD_g, Traes_2DS_B88E0139E, EPlTAEG00000001221, Traes_5BL_A8C19DCED, Traes_6AS_6DE9185A5, TRAES3BF101700010CFD_g, Traes_2DS_D2EF60FE1, Traes_6BL_F330E7BCB, Traes_2BL_414099283, Traes_5BL_BC17E1F6F, Traes_7DS_2EA597329, Traes_1BL_2952B6B96, Traes_2DL_48976AF59, TRAES3BF158100010CFD_g, TRAES3BF112200010CFD_g, TRAES3BF024900040CFD_g,
Traes_1BL_80339CD03, Traes_2AL_6FF43A0FD, Traes_4AS_B5B84B6D1, Traes_4BL_6D714F995, Traes_6DL_C593A4982, Traes_1AL_EC04B8096, Traes_5AL_2A4EDD9BC, Traes_1DL_BA83DD00D, Traes_1AS_CFF61674E, TRAES3BF079200060CFD_g, Traes_3DS_DEE900F71, Traes_2DS_EE9E20626, Traes_6AL_E6FB667C11, Traes_2AL_118C034CF, TRAES3BF073300150CFD_g, Traes_4DL_6647E014F, Traes_2BS_9551C376E, Traes_5DL_22D249955, TRAES3BF077200030CFD_g, Traes_6DL_ECAA4E26E, Traes_5DL_6585282B2, TRAES3BF161200030CFD_g, Traes_1BL_5A5D7D4EE, Traes_1AS_CDD1E3AD2, Traes_3DS_86DD6E0A6,
Traes_5BL_A6B94E89A3, Traes_6DL_B99395E69, Traes_1AL_A19964E5C, Traes_6AS_999DF6AE7, Traes_7DS_DFFC5FC96, Traes_6BS_33417242C, Traes_6AS_97F4D73A5, Traes_4DS_5F4DF3B75, TRAES3BF035200180CFD_g, Traes_4AL_A658D7DC6, Traes_2BL_E0439EAC8, Traes_2AL_3FE5DF00C, Traes_4BL_A7EB1D5BE, TRAES3BF064800080CFD_g, Traes_1BL_96B34E02D, Traes_7BL_58EB30BF9, Traes_2BS_9A3A0C6E9, Traes_4AL_D4BC3C97A, Traes_2BS_92FD1F4B2, Traes_6BS_0A0D4935D, Traes_2BS_9BF3F0F0D, TRAES3BF075200040CFD_g, Traes_5DS_3589CEE81, EPlTAEG00000002492, TRAES3BF086200040CFD_g,
Traes_7DS_8210E1D16, Traes_2BL_429364671, Traes_2AS_79F3911EB, TRAES3BF093700070CFD_g, Traes_3AL_46CCF61AA, Traes_2AL_BD3E3C37A, Traes_6DL_62C36149A, Traes_4DL_427175FD6, Traes_7AL_48612DFF5, Traes_1AL_5A569D967, Traes_4BS_1DCF82CB7, Traes_3DS_BCC8E78ED, Traes_5DS_8B5C7905E, Traes_5DL_5019941BF, Traes_2AL_EB7EDF853, Traes_1BS_DBA7A1040, TRAES3BF044500040CFD_g, Traes_5BL_2F346D36E, Traes_4BS_CBBA8D8D1, TRAES3BF060500160CFD_g, TRAES3BF154600070CFD_g, Traes_2DL_A9EEC4AAF, TRAES3BF151900030CFD_g, Traes_3AL_7716FCD59, Traes_4BL_88E503076,
Traes_6BL_D1E237D2D, Traes_5BL_8C56FDC64, Traes_5BL_88C8D27E2, Traes_6AS_D0BB30B85, Traes_1BS_CF75D4172, Traes_5AL_037158DF4, Traes_1BS_1E8580C2E, Traes_4DL_6C15CB2C5, Traes_2DL_FB8317C8D, Traes_7DL_58AA67AD7, Traes_2DS_B81752301, Traes_6AL_153804A7F, EPlTAEG00000008344, Traes_6DS_C3E4CCAAC, Traes_5BL_0B5F22C14, Traes_1BL_AEE5DCF32, Traes_2BL_A69F6C5DF, Traes_5BL_D8D745F37, Traes_2AL_7BD3C659E, Traes_6BL_6AC5AB750, Traes_1DS_FA7FC5C3C, Traes_5DL_3109449E1, Traes_5DL_9CDB3E927, EPlTAEG00000003250, Traes_4DL_E18E8AE8F,
Traes_7DS_A96ECFE87, Traes_1DL_50A27C9A1, TRAES3BF073700190CFD_g, EPlTAEG00000002275, Traes_1BL_0C23FD1FF, Traes_4BS_4904B7D41, Traes_7DL_C124A8690, Traes_4BL_9575F0F19, TRAES3BF063900020CFD_g, Traes_5DL_C746E1CEC, Traes_2DL_F889D769E, TRAES3BF062500070CFD_g, Traes_2DL_91E1DF985, Traes_4AS_9E9E5FD89, Traes_2BL_207132C6C, Traes_7BS_782D48A8F, Traes_5AS_C3633DDD6, Traes_7DL_F2F257B36, Traes_4BS_979B49D1A, Traes_5DL_DA8C73227, TRAES3BF067800020CFD_g, Traes_5DL_73636254D, TRAES3BF060000070CFD_g, Traes_4BL_0070A23BF, TRAES3BF017100010CFD_g,
Traes_2BL_ECE3DE61B, Traes_3DS_AB1F42129, TRAES3BF003200120CFD_g, TRAES3BF021600020CFD_g, TRAES3BF066700060CFD_g, Traes_7BL_C7E63E8A0, Traes_5DS_97BE97AB3, Traes_7DL_AF0184CE6, Traes_5BL_AA00F9B3E, Traes_4AS_0A6EA57C3, Traes_7AL_158E31A67, TRAES3BF117200040CFD_g, EPlTAEG00000002101, EPlTAEG00000002623, TRAES3BF278100110CFD_g, TRAES3BF001500010CFD_g, TRAES3BF063000030CFD_g, Traes_1BS_EABA5126F, Traes_2DL_E37ECDD6E, Traes_4BL_03EF0DD06, Traes_2AL_208CBF7C1, Traes_5BL_763F3FEA8, TRAES3BF004700020CFD_g, Traes_1AS_0BA9E9422, Traes_7AS_E01C5BF0A,
Traes_2DS_D0816D90C, Traes_6BS_E96E17B281, Traes_7AL_30F5D9448, Traes_4AL_90B80CAC5, Traes_1DS_570DD8F4C, Traes_6AS_3641B9C871, Traes_1AS_973DBB0A0, Traes_4AL_CC93E78FE, Traes_1DL_8809CD0A8, TRAES3BF160000010CFD_g, Traes_7DS_95FB6F343, Traes_6AS_E06AB7E22, Traes_6DS_2532259B8, Traes_7DL_E8066BF73, Traes_6AS_073F38977, TRAES3BF011700010CFD_g, Traes_1DS_0065FFFFF, TRAES3BF264600020CFD_g, Traes_2DS_97BC02733, Traes_2AL_03DFF2CCB, TRAES3BF103500030CFD_g, Traes_2AS_161086245, Traes_4AL_C218680D9, Traes_3AL_D002DACEE, Traes_2BS_7ADFD4E86,
Traes_5DL_8D04037AC, Traes_7AS_EAB27E725, Traes_5BL_24002FBA5, Traes_2BS_C6DD1091B, Traes_2AS_8B72FC3CB, Traes_6AS_8119B6846, Traes_4BS_7F9ED09A6, Traes_2AS_55338905E, Traes_2DL_3C8040C8E, Traes_5BL_9A7C3FB41, Traes_5BL_4E837C0A6, Traes_7DS_6A6783C9A, Traes_6AL_33F25980E, Traes_1AL_6F9510553, Traes_5BL_7F0FD1538, Traes_3DL_6032DB40E, Traes_7BL_EDD1A215E, Traes_3AL_A60955C82, EPlTAEG00000005977, Traes_1DL_28092B90E, Traes_2BS_6374BF6AC, EPlTAEG00000001057, Traes_1AL_9C65B349F, Traes_5DL_0107C8C3A, Traes_2DL_8F24AEC6D,
Traes_7DS_BD8391D6E, Traes_5DL_41989F37D, Traes_5BL_DABAFCFC9, Traes_7DL_5E1BC10FD, Traes_6AS_B28F01D5E, Traes_4AS_8E840E625, Traes_7DL_256052E7D, Traes_2BS_CD6278953, Traes_5DS_1179BC0C3, TRAES3BF072400010CFD_g, Traes_7DL_0CC03477F, Traes_2BS_FC08402EA, Traes_2AS_D79A0E837, Traes_1BS_46A346E8F, Traes_2BL_D1C92ABC6, Traes_5DL_2724CC6DA, Traes_6AS_87E4E47F4, Traes_7DS_C8DE00FB5, TRAES3BF089600120CFD_g, Traes_6AS_991B780D1, Traes_6AS_71E2F7AA0, Traes_4BL_D78247059, Traes_2DL_ED7EB6DC8, Traes_6AL_D10E3946B, Traes_2AL_9AB6800DB,
Traes_3DL_D48BADFA0, Traes_5BL_E3FAB67B8, Traes_4DS_692DEBEEA, Traes_4AS_296775EE4, Traes_6AS_F2931A65B, EPlTAEG00000009674, TRAES3BF054800060CFD_g, Traes_7DS_10BB80F63, Traes_4AL_CC08ED5AD1, Traes_5BL_F501C1974, TRAES3BF009500010CFD_g, TRAES3BF045500220CFD_g, Traes_2AL_BE7E04753, Traes_7DL_7BB5D3468, Traes_6AL_E5307197A, Traes_4BS_A4C015264, Traes_4DS_A5CD70F30, Traes_2DS_16336AFE0, Traes_6AL_18DD66CE7, Traes_4AL_F734C08BB, Traes_5BL_34855A6CB, Traes_4AL_A2CA22BE0, Traes_1BL_3701BC0C0, Traes_6DL_5E66C9E18, TRAES3BF171600010CFD_g,
Traes_5BL_8B97FFA65, Traes_6AS_2E6F75FB3, EPlTAEG00000003485, Traes_2AL_3F9271302, Traes_3AL_D6ED281BC, Traes_4DS_ED23CCC93, Traes_2BS_93D8EDA83, Traes_3AS_8BBC6FBFE, Traes_2DL_8CEB98016, Traes_5DL_B4D40815B, TRAES3BF019800040CFD_g, Traes_6DS_2B2F9C290, Traes_1DS_444548F9B, Traes_7AL_3363AD1E0, Traes_7AS_FBD1B7831, Traes_5DL_51EE2478D, Traes_3DL_87B423791, Traes_2DL_4EDF47778, Traes_5DL_3401613B3, Traes_4AL_0B707A57D, Traes_7BL_332F41BCA, Traes_2AS_33FC65871, TRAES3BF091400040CFD_g, Traes_5BS_D6E6B5B93, Traes_5BL_870054D56,
Traes_2DL_C09836E90, Traes_2BS_2639B4B18, Traes_2DL_5C1DDA41C, Traes_1AL_5A928082D, TRAES3BF089300040CFD_g, Traes_7BL_44D3E9E5B, Traes_1AL_2F2E5017B, TRAES3BF026200020CFD_g, Traes_3AL_EEEA5630E, Traes_6AS_DFEA88D88, Traes_2BL_453BA2709, Traes_5BL_F3F335A3A, Traes_5BL_57CBDD724, Traes_1AS_49C129246, Traes_2DL_C29002F6A, Traes_7DS_91DF90E74, Traes_3AL_4EC74A033, Traes_2BL_A54349220, Traes_6DL_8220431F0, Traes_5BL_229342199, Traes_7AL_A62B0137C, Traes_6AL_D6553A9CA, Traes_7DS_A62F54C41, TRAES3BF027700220CFD_g, TRAES3BF045500070CFD_g,
Traes_3AL_59894C6B8, TRAES3BF096900050CFD_g, Traes_4BL_3D4AEBD47, Traes_4AL_AC322634F, Traes_2BS_4C6E5438D, EPlTAEG00000007658, TRAES3BF019300120CFD_g, TRAES3BF042800090CFD_g, TRAES3BF118700030CFD_g, Traes_6AS_5E45481C3, Traes_1AL_C9B26C0C3, TRAES3BF173200010CFD_g, Traes_2BL_C7F69725E, Traes_2BS_5E7287209, Traes_6BL_4A953D287, Traes_2BS_DDF26C784, Traes_7DS_7BEE13DD1, Traes_7DL_538583735, Traes_6AS_CFE0C9A41, Traes_5BL_154422B7A, TRAES3BF077600010CFD_g, Traes_6BL_B6061C867, Traes_2BL_B8DF5016B, Traes_1BL_7CD8883D4, TRAES3BF077200010CFD_g,
Traes_7AL_5D4028AF1, TRAES3BF108800010CFD_g, Traes_2BL_7514768BD, Traes_4DS_24FDEF3F1, Traes_5DS_06C36AE45, Traes_5BL_1DE088A30, Traes_2BS_879C9F664, Traes_7AL_09B72F6C1, Traes_2AL_D3C8E5FC8, Traes_4DL_CB92B5ABB, Traes_4DS_2CE9E3235, Traes_7BL_5BE94CD3E, Traes_5DL_BFB1E5328, Traes_5BL_E77938325, Traes_2DL_90F1894C4, Traes_5AL_D4A8D97C0, Traes_2BS_F8431D2B0, Traes_3DL_EA7C7F622, Traes_1BL_5C3C12820, Traes_6BS_A8901EA1F, Traes_5BL_9C3DE77C6, Traes_4DL_991239177, Traes_6DS_0344ECC33, TRAES3BF061200010CFD_g, Traes_4BL_FE7B24AD71
